# Enzyme classification > EC_1 oxidoreductases > EC_1.3 oxidoreductase acting on CH-CH group of donor

Organism: Gossypium hirsutum
Source: MapMan bin assignment (PLAZA 5.0)

Genes assigned to this bin (77):
- Gohir.A01G006600
- Gohir.A01G006700
- Gohir.A01G104000
- Gohir.A01G114800
- Gohir.A01G140700
- Gohir.A02G005600
- Gohir.A02G005900
- Gohir.A02G006700
- Gohir.A02G006800
- Gohir.A03G079100
- Gohir.A03G139500
- Gohir.A03G195400
- Gohir.A04G127700
- Gohir.A05G016500
- Gohir.A05G118400
- Gohir.A05G164400
- Gohir.A05G276800
- Gohir.A05G340200
- Gohir.A06G075800
- Gohir.A06G202000
- Gohir.A07G042600
- Gohir.A07G042700
- Gohir.A07G220000
- Gohir.A08G151300
- Gohir.A08G151600
- Gohir.A10G019800
- Gohir.A10G147033
- Gohir.A10G195200
- Gohir.A10G195300
- Gohir.A11G232000
- Gohir.A12G064000
- Gohir.A12G173933
- Gohir.A13G008400
- Gohir.A13G008500
- Gohir.A13G039600
- Gohir.A13G151866
- Gohir.D01G006700
- Gohir.D01G006800
- Gohir.D01G103200
- Gohir.D01G131600
- Gohir.D02G006100
- Gohir.D02G006200
- Gohir.D02G006351
- Gohir.D02G006400
- Gohir.D02G095000
- Gohir.D02G162400
- Gohir.D02G216400
- Gohir.D04G078700
- Gohir.D04G172400
- Gohir.D05G017500
- Gohir.D05G119100
- Gohir.D05G119200
- Gohir.D05G119300
- Gohir.D05G167300
- Gohir.D05G167400
- Gohir.D05G278500
- Gohir.D05G284800
- Gohir.D06G219800
- Gohir.D07G046900
- Gohir.D07G047000
- Gohir.D07G226700
- Gohir.D07G227000
- Gohir.D08G172500
- Gohir.D08G172700
- Gohir.D09G025700
- Gohir.D10G020600
- Gohir.D10G100150
- Gohir.D10G202200
- Gohir.D10G202300
- Gohir.D10G202350
- Gohir.D11G243200
- Gohir.D12G063900
- Gohir.D12G176500
- Gohir.D13G009100
- Gohir.D13G009200
- Gohir.D13G038200
- Gohir.D13G095300

Identifier: 50.1.3
Parent bin: Enzyme classification > EC_1 oxidoreductases
